# Citrate cycle (TCA cycle) - Blastochloris tepida
KEGG pathway blag00020
Organism: Blastochloris tepida (Prokaryotes > Bacteria > Alphaproteobacteria > Blastochloris)
Genes are placed on KEGG's reference pathway by orthology. The organism may not use every step.
Class: Metabolism > Carbohydrate metabolism

Citrate cycle (TCA cycle, Krebs cycle) (module M00009, complete in this genome):
1. Acetyl-CoA + Oxaloacetate <=> Citrate. Citrate + CoA <=> Acetyl-CoA + H2O + Oxaloacetate (R00351, EC 2.3.3.1). Catalysed by citrate synthase: BLTE_16050.
2. Citrate <=> Isocitrate. Citrate <=> cis-Aconitate + H2O (R01325, EC 4.2.1.3). Catalysed by aconitate hydratase 2 / 2-methylisocitrate dehydratase: acnB (BLTE_14870); aconitate hydratase A / 2-methylisocitrate dehydratase: acnA (BLTE_33560). Then: Isocitrate <=> cis-Aconitate + H2O (R01900, EC 4.2.1.3). Catalysed by aconitate hydratase 2 / 2-methylisocitrate dehydratase: acnB; aconitate hydratase A / 2-methylisocitrate dehydratase: acnA. Alternatively: Citrate <=> Isocitrate (R01324, EC 4.2.1.3). Catalysed by aconitate hydratase 2 / 2-methylisocitrate dehydratase: acnB; aconitate hydratase A / 2-methylisocitrate dehydratase: acnA.
3. Isocitrate => 2-Oxoglutarate. Isocitrate + NADP+ <=> Oxalosuccinate + NADPH + H+ (R01899, EC 1.1.1.42). Catalysed by isocitrate dehydrogenase: icd (BLTE_14880). Then: Oxalosuccinate <=> 2-Oxoglutarate + CO2 (R00268, EC 1.1.1.42). Catalysed by isocitrate dehydrogenase: icd. Alternatively: Isocitrate + NADP+ <=> 2-Oxoglutarate + CO2 + NADPH + H+ (R00267, EC 1.1.1.42). Catalysed by isocitrate dehydrogenase: icd.
4. 2-Oxoglutarate + Enzyme N6-(lipoyl)lysine => [Dihydrolipoyllysine-residue succinyltransferase] S-succinyldihydrolipoyllysine. 2-Oxoglutarate + Thiamin diphosphate <=> 3-Carboxy-1-hydroxypropyl-ThPP + CO2 (R00621, EC 1.2.4.2). Catalysed by 2-oxoglutarate dehydrogenase E1 component: sucA (BLTE_31040). Then: 3-Carboxy-1-hydroxypropyl-ThPP + Enzyme N6-(lipoyl)lysine <=> [Dihydrolipoyllysine-residue succinyltransferase] S-succinyldihydrolipoyllysine + Thiamin diphosphate (R03316, EC 1.2.4.2). Catalysed by 2-oxoglutarate dehydrogenase E1 component: sucA. Alternatively: 2-Oxoglutarate + Enzyme N6-(lipoyl)lysine <=> [Dihydrolipoyllysine-residue succinyltransferase] S-succinyldihydrolipoyllysine + CO2 (R01700, EC 1.2.4.2). Catalysed by 2-oxoglutarate dehydrogenase E1 component: sucA.
5. [Dihydrolipoyllysine-residue succinyltransferase] S-succinyldihydrolipoyllysine <=> Succinyl-CoA + Enzyme N6-(dihydrolipoyl)lysine. Succinyl-CoA + Enzyme N6-(dihydrolipoyl)lysine <=> CoA + [Dihydrolipoyllysine-residue succinyltransferase] S-succinyldihydrolipoyllysine (R02570, EC 2.3.1.61). Catalysed by 2-oxoglutarate dehydrogenase E2 component (dihydrolipoamide succinyltransferase): sucB (BLTE_31030).
6. Enzyme N6-(dihydrolipoyl)lysine <=> Enzyme N6-(lipoyl)lysine. Enzyme N6-(dihydrolipoyl)lysine + NAD+ <=> Enzyme N6-(lipoyl)lysine + NADH + H+ (R07618, EC 1.8.1.4). Catalysed by dihydrolipoyl dehydrogenase: BLTE_18680, lpdA (BLTE_31010).
  Alternative to steps 4-5: 2-Oxoglutarate <=> Succinyl-CoA. 2 Reduced ferredoxin + Succinyl-CoA + CO2 + 2 H+ <=> 2 Oxidized ferredoxin + 2-Oxoglutarate + CoA (R01197, EC 1.2.7.11, 1.2.7.3). Catalysed by 2-oxoglutarate/2-oxoacid ferredoxin oxidoreductase subunit alpha: BLTE_03270, BLTE_14960; 2-oxoglutarate/2-oxoacid ferredoxin oxidoreductase subunit beta: korB (BLTE_03260), BLTE_14950; 2-oxoglutarate ferredoxin oxidoreductase subunit delta: BLTE_14970; 2-oxoglutarate ferredoxin oxidoreductase subunit gamma: korC (BLTE_03250), BLTE_14940.
7. Succinyl-CoA <=> Succinate. ATP + Succinate + CoA <=> ADP + Orthophosphate + Succinyl-CoA (R00405, EC 6.2.1.5). Catalysed by succinyl-CoA synthetase alpha subunit: sucD (BLTE_31050); succinyl-CoA synthetase beta subunit: sucC (BLTE_31070). Alternatively: Succinyl-CoA + Acetate <=> Acetyl-CoA + Succinate (R10343, EC 2.8.3.18). Catalysed by succinyl-CoA:acetate CoA-transferase: BLTE_04470.
8. Succinate <=> Fumarate. Quinone + Succinate <=> Hydroquinone + Fumarate (R02164, EC 1.3.5.1). Catalysed by succinate dehydrogenase flavoprotein subunit: sdhA (BLTE_30970); succinate dehydrogenase iron-sulfur subunit: sdhB (BLTE_30980); succinate dehydrogenase cytochrome b subunit: sdhC (BLTE_30950); succinate dehydrogenase membrane anchor subunit: BLTE_30960; succinate dehydrogenase flavoprotein subunit: frdA (BLTE_25010); succinate dehydrogenase iron-sulfur subunit: BLTE_25000; succinate dehydrogenase subunit C: BLTE_24990; succinate dehydrogenase subunit D: BLTE_24980.
9. Fumarate <=> (S)-Malate. (S)-Malate <=> Fumarate + H2O (R01082, EC 4.2.1.2). Catalysed by fumarate hydratase, class II: fumC (BLTE_00630).
10. (S)-Malate <=> Oxaloacetate. (S)-Malate + NAD+ <=> Oxaloacetate + NADH + H+ (R00342, EC 1.1.1.37). Catalysed by malate dehydrogenase: mdh (BLTE_31080).

Pyruvate oxidation, pyruvate => acetyl-CoA (module M00307, complete in this genome):
1. Pyruvate + Thiamin diphosphate => 2-(alpha-Hydroxyethyl)thiamine diphosphate. Pyruvate + Thiamin diphosphate <=> 2-(alpha-Hydroxyethyl)thiamine diphosphate + CO2 (R00014, EC 1.2.4.1). Catalysed by pyruvate dehydrogenase E1 component subunit alpha: pdhA2 (BLTE_18720); pyruvate dehydrogenase E1 component subunit beta: pdhB (BLTE_18710).
2. 2-(alpha-Hydroxyethyl)thiamine diphosphate + Enzyme N6-(lipoyl)lysine <=> [Dihydrolipoyllysine-residue acetyltransferase] S-acetyldihydrolipoyllysine + Thiamin diphosphate (R03270, EC 1.2.4.1). Catalysed by pyruvate dehydrogenase E1 component subunit alpha: pdhA2; pyruvate dehydrogenase E1 component subunit beta: pdhB.
3. [Dihydrolipoyllysine-residue acetyltransferase] S-acetyldihydrolipoyllysine <=> Acetyl-CoA + Enzyme N6-(dihydrolipoyl)lysine. Acetyl-CoA + Enzyme N6-(dihydrolipoyl)lysine <=> CoA + [Dihydrolipoyllysine-residue acetyltransferase] S-acetyldihydrolipoyllysine (R02569, EC 2.3.1.12). Catalysed by pyruvate dehydrogenase E2 component (dihydrolipoyllysine-residue acetyltransferase): pdhC (BLTE_18700).
  Alternative to steps 1-3: Pyruvate => Acetyl-CoA. Pyruvate + CoA + NAD+ <=> Acetyl-CoA + CO2 + NADH + H+ (R00209, EC 1.2.1.104). Catalysed by pyruvate dehydrogenase E1 component subunit alpha: pdhA2; pyruvate dehydrogenase E1 component subunit beta: pdhB; dihydrolipoyl dehydrogenase: BLTE_18680, lpdA; pyruvate dehydrogenase E2 component (dihydrolipoyllysine-residue acetyltransferase): pdhC. Alternatively: 2 Reduced ferredoxin + Acetyl-CoA + CO2 + 2 H+ <=> 2 Oxidized ferredoxin + Pyruvate + CoA (R01196, EC 1.2.7.1, 1.2.7.11). Catalysed by 2-oxoglutarate/2-oxoacid ferredoxin oxidoreductase subunit alpha: BLTE_03270, BLTE_14960; 2-oxoglutarate/2-oxoacid ferredoxin oxidoreductase subunit beta: korB, BLTE_14950; pyruvate-ferredoxin/flavodoxin oxidoreductase: BLTE_11770. Alternatively: Pyruvate + CoA + Oxidized flavodoxin <=> Acetyl-CoA + CO2 + Reduced flavodoxin (R10866, EC 1.2.8.1). Catalysed by pyruvate-ferredoxin/flavodoxin oxidoreductase: BLTE_11770.
4. Enzyme N6-(dihydrolipoyl)lysine <=> Enzyme N6-(lipoyl)lysine. Reaction R07618 (BLTE_18680, lpdA), as in step 6 of module M00009.

Further reactions:
  Oxaloacetate => Phosphoenolpyruvate. GTP + Oxaloacetate <=> GDP + Phosphoenolpyruvate + CO2 (R00431, EC 4.1.1.32). Catalysed by phosphoenolpyruvate carboxykinase (GTP): pckG (BLTE_00890).
  Oxaloacetate => Phosphoenolpyruvate. ITP + Oxaloacetate <=> IDP + Phosphoenolpyruvate + CO2 (R00726, EC 4.1.1.32). Catalysed by phosphoenolpyruvate carboxykinase (GTP): pckG.
  Pyruvate => Oxaloacetate. ATP + Pyruvate + HCO3- <=> ADP + Orthophosphate + Oxaloacetate (R00344, EC 6.4.1.1). Catalysed by pyruvate carboxylase: pyc (BLTE_14300).

Modules complete in this genome:
  Citrate cycle, first carbon oxidation, oxaloacetate => 2-oxoglutarate (M00010)
  Citrate cycle, second carbon oxidation, 2-oxoglutarate => oxaloacetate (M00011)
  Gluconeogenesis, oxaloacetate => fructose-6P (M00003)
  Citrate cycle (TCA cycle, Krebs cycle) (M00009)
  Pyruvate oxidation, pyruvate => acetyl-CoA (M00307)
